Urea cycle in Thauera terpenica 58Eu

Class: Nitrogen metabolism. Proteins placed by automatic annotation (unreviewed entries).

Sub-pathway: L-ornithine and urea from L-arginine
Step 1 of 1: arginase (EC 3.5.3.1). Genes: M622_00565 (S9ZUS3)
  L-arginine + H2O = urea + L-ornithine [RHEA:20569]
